MapMan bin: Phytohormone action > ethylene > perception and signal transduction > signal transducer (EIN2)
Species: Oryza sativa ssp. indica
Database: MapMan bin assignment (PLAZA 5.0)
Identifier: 11.5.2.6
Parent bin: Phytohormone action > ethylene > perception and signal transduction

Genes assigned to this bin (2):
- OsR498G0713546500.01
- OsR498G0306875700.01
